Glycerophospholipid metabolism in Bacillus megaterium SF185 (part 2 of 2)
Subsystem of AGORA2 Bacillus megaterium SF185, a genome-scale metabolic model of Bacillus megaterium SF185, version 2.01. It holds 179 reactions and 43 genes.

91. anteisoheptadecanoyl-CDPdiacylglycerol-serine O-phosphatidyltransferase (PSSAAI17), EC 2.7.8.8
   CDP-1,2-dianteisoheptadecanoylglycerol (14-methyl-hexadecanoyl, anteiso-C17) + L-serine => CMP + H+ + Phosphatidylserine (14-methyl-hexadecanoyl, anteiso-C17)  (cytosol)
   Genes: Bacillus_megaterium_SF185__.RAST.CDS.3044 or Bacillus_megaterium_SF185__.RAST.CDS.5152

92. anteisoheptadecanoyl-phosphatidylserine decarboxylase (PSDAI17), EC 4.1.1.65
   H+ + Phosphatidylserine (14-methyl-hexadecanoyl, anteiso-C17) => CO2 + Phosphatidylethanolamine (14-methyl-hexadecanoyl, anteiso-C17)  (cytosol)
   Genes: Bacillus_megaterium_SF185__.RAST.CDS.5151

93. isotetradecanoyl-glycerol-3-phosphate O-acyltransferase (G3PATI14), EC 2.3.1.15
   Glycerol 3-phosphate + H+ + fa1coa,Iso-C14:0 CoA Isotetradecanoyl-CoA => 1-isotetradecanoyl-sn-glycerol 3-phosphate (12-methyl-tridecanoyl, iso-C14) + CoA  (cytosol)
   Genes: (Bacillus_megaterium_SF185__.RAST.CDS.4777 or Bacillus_megaterium_SF185__.RAST.CDS.4778) and (Bacillus_megaterium_SF185__.RAST.CDS.3007 or Bacillus_megaterium_SF185__.RAST.CDS.3268)

94. isotetradecanoyl-1-acylglycerol-3-phosphate O-acyltransferase (ACOAAGPATI14), EC 2.3.1.51
   1-isotetradecanoyl-sn-glycerol 3-phosphate (12-methyl-tridecanoyl, iso-C14) + fa1coa,Iso-C14:0 CoA Isotetradecanoyl-CoA => CoA + H+ + 1,2-diisotetradecanoyl-sn-glycerol 3-phosphate (12-methyl-tridecanoyl, iso-C14)  (cytosol)
   Genes: Bacillus_megaterium_SF185__.RAST.CDS.2972 or Bacillus_megaterium_SF185__.RAST.CDS.2973 or Bacillus_megaterium_SF185__.RAST.CDS.4902

95. isotetradecanoyl-phosphatidate cytidylyltransferase (DASYNI14), EC 2.7.7.41
   CTP + H+ + 1,2-diisotetradecanoyl-sn-glycerol 3-phosphate (12-methyl-tridecanoyl, iso-C14) => CDP-1,2-diisotetradecanoylglycerol (12-methyl-tridecanoyl, iso-C14) + Diphosphate  (cytosol)
   Genes: Bacillus_megaterium_SF185__.RAST.CDS.4713

96. isotetradecanoyl-CDPdiacylglycerolsn-glycerol-3-phosphate 3-phosphatidyltransferase (PGSAI14), EC 2.7.8.5
   CDP-1,2-diisotetradecanoylglycerol (12-methyl-tridecanoyl, iso-C14) + Glycerol 3-phosphate => CMP + H+ + Phosphatidylglycerophosphate (12-methyltridecanoyl, iso-C14)  (cytosol)
   Genes: Bacillus_megaterium_SF185__.RAST.CDS.4673

97. isotetradecanoyl-CDPdiacylglycerol-serine O-phosphatidyltransferase (PSSAI14), EC 2.7.8.8
   CDP-1,2-diisotetradecanoylglycerol (12-methyl-tridecanoyl, iso-C14) + L-serine => CMP + H+ + Phosphatidylserine (12-methyl-tridecanoyl, iso-C14)  (cytosol)
   Genes: Bacillus_megaterium_SF185__.RAST.CDS.5152 or Bacillus_megaterium_SF185__.RAST.CDS.3044

98. isotetradecanoyl-phosphatidylserine decarboxylase (PSDI14), EC 4.1.1.65
   H+ + Phosphatidylserine (12-methyl-tridecanoyl, iso-C14) => CO2 + Phosphatidylethanolamine (12-methyl-tridecanoyl, iso-C14)  (cytosol)
   Genes: Bacillus_megaterium_SF185__.RAST.CDS.5151

99. isopentadecanoyl-glycerol-3-phosphate O-acyltransferase (G3PATI15), EC 2.3.1.15
   Glycerol 3-phosphate + H+ + fa3coa,Iso-C15:0 CoA Isopentadecanoyl-CoA => 1-isopentadecanoyl-sn-glycerol 3-phosphate (13-methyl-tetradecanoyl, iso-C15) + CoA  (cytosol)
   Genes: (Bacillus_megaterium_SF185__.RAST.CDS.3268 or Bacillus_megaterium_SF185__.RAST.CDS.3007) and (Bacillus_megaterium_SF185__.RAST.CDS.4778 or Bacillus_megaterium_SF185__.RAST.CDS.4777)

100. isopentadecanoyl-1-acylglycerol-3-phosphate O-acyltransferase (ACOAAGPATI15), EC 2.3.1.51
   1-isopentadecanoyl-sn-glycerol 3-phosphate (13-methyl-tetradecanoyl, iso-C15) + fa3coa,Iso-C15:0 CoA Isopentadecanoyl-CoA => CoA + H+ + 1,2-diisopentadecanoyl-sn-glycerol 3-phosphate (13-methyl-tetradecanoyl, iso-C15)  (cytosol)
   Genes: Bacillus_megaterium_SF185__.RAST.CDS.2972 or Bacillus_megaterium_SF185__.RAST.CDS.2973 or Bacillus_megaterium_SF185__.RAST.CDS.4902

101. isopentadecanoyl-phosphatidate cytidylyltransferase (DASYNI15), EC 2.7.7.41
   CTP + H+ + 1,2-diisopentadecanoyl-sn-glycerol 3-phosphate (13-methyl-tetradecanoyl, iso-C15) => CDP-1,2-diisopentadecanoylglycerol (13-methyl-tetradecanoyl, iso-C15) + Diphosphate  (cytosol)
   Genes: Bacillus_megaterium_SF185__.RAST.CDS.4713

102. isopentadecanoyl-CDPdiacylglycerolsn-glycerol-3-phosphate 3-phosphatidyltransferase (PGSAI15), EC 2.7.8.5
   CDP-1,2-diisopentadecanoylglycerol (13-methyl-tetradecanoyl, iso-C15) + Glycerol 3-phosphate => CMP + H+ + Phosphatidylglycerophosphate (13-methyltetradecanoyl, iso-C15)  (cytosol)
   Genes: Bacillus_megaterium_SF185__.RAST.CDS.4673

103. isopentadecanoyl-CDPdiacylglycerol-serine O-phosphatidyltransferase (PSSAI15), EC 2.7.8.8
   CDP-1,2-diisopentadecanoylglycerol (13-methyl-tetradecanoyl, iso-C15) + L-serine => CMP + H+ + Phosphatidylserine (13-methyl-tetradecanoyl, iso-C15)  (cytosol)
   Genes: Bacillus_megaterium_SF185__.RAST.CDS.3044 or Bacillus_megaterium_SF185__.RAST.CDS.5152

104. isopentadecanoyl-phosphatidylserine decarboxylase (PSDI15), EC 4.1.1.65
   H+ + Phosphatidylserine (13-methyl-tetradecanoyl, iso-C15) => CO2 + Phosphatidylethanolamine (13-methyl-tetradecanoyl, iso-C15)  (cytosol)
   Genes: Bacillus_megaterium_SF185__.RAST.CDS.5151

105. isohexadecanoyl-glycerol-3-phosphate O-acyltransferase (G3PATI16), EC 2.3.1.15
   Glycerol 3-phosphate + H+ + fa6coa,Iso-C16:0 CoA Isohexadecanoyl-CoA => 1-isohexadecanoyl-sn-glycerol 3-phosphate (14-methyl-pentadecanoyl, iso-C16) + CoA  (cytosol)
   Genes: (Bacillus_megaterium_SF185__.RAST.CDS.3007 or Bacillus_megaterium_SF185__.RAST.CDS.3268) and (Bacillus_megaterium_SF185__.RAST.CDS.4778 or Bacillus_megaterium_SF185__.RAST.CDS.4777)

106. isohexadecanoyl-1-acylglycerol-3-phosphate O-acyltransferase (ACOAAGPATI16), EC 2.3.1.51
   1-isohexadecanoyl-sn-glycerol 3-phosphate (14-methyl-pentadecanoyl, iso-C16) + fa6coa,Iso-C16:0 CoA Isohexadecanoyl-CoA => CoA + H+ + 1,2-diisohexadecanoyl-sn-glycerol 3-phosphate (14-methyl-pentadecanoyl, iso-C16)  (cytosol)
   Genes: Bacillus_megaterium_SF185__.RAST.CDS.4902 or Bacillus_megaterium_SF185__.RAST.CDS.2973 or Bacillus_megaterium_SF185__.RAST.CDS.2972

107. isohexadecanoyl-phosphatidate cytidylyltransferase (DASYNI16), EC 2.7.7.41
   CTP + H+ + 1,2-diisohexadecanoyl-sn-glycerol 3-phosphate (14-methyl-pentadecanoyl, iso-C16) => CDP-1,2-diisohexadecanoylglycerol (14-methyl-pentadecanoyl, iso-C16) + Diphosphate  (cytosol)
   Genes: Bacillus_megaterium_SF185__.RAST.CDS.4713

108. isohexadecanoyl-CDPdiacylglycerolsn-glycerol-3-phosphate 3-phosphatidyltransferase (PGSAI16), EC 2.7.8.5
   CDP-1,2-diisohexadecanoylglycerol (14-methyl-pentadecanoyl, iso-C16) + Glycerol 3-phosphate => CMP + H+ + Phosphatidylglycerophosphate (14-methylpentadecanoyl, iso-C16)  (cytosol)
   Genes: Bacillus_megaterium_SF185__.RAST.CDS.4673

109. isohexadecanoyl-CDPdiacylglycerol-serine O-phosphatidyltransferase (PSSAI16), EC 2.7.8.8
   CDP-1,2-diisohexadecanoylglycerol (14-methyl-pentadecanoyl, iso-C16) + L-serine => CMP + H+ + Phosphatidylserine (14-methyl-pentadecanoyl, iso-C16)  (cytosol)
   Genes: Bacillus_megaterium_SF185__.RAST.CDS.5152 or Bacillus_megaterium_SF185__.RAST.CDS.3044

110. isohexadecanoyl-phosphatidylserine decarboxylase (PSDI16), EC 4.1.1.65
   H+ + Phosphatidylserine (14-methyl-pentadecanoyl, iso-C16) => CO2 + Phosphatidylethanolamine (14-methyl-pentadecanoyl, iso-C16)  (cytosol)
   Genes: Bacillus_megaterium_SF185__.RAST.CDS.5151

111. isoheptadecanoyl-glycerol-3-phosphate O-acyltransferase (G3PATI17), EC 2.3.1.15
   Glycerol 3-phosphate + fa11coa, Iso-C17:0 CoA Isoheptadecanoyl-CoA => 1-isoheptadecanoyl-sn-glycerol 3-phosphate (15-methyl-hexadecanoyl, iso-C17) + CoA  (cytosol)
   Genes: (Bacillus_megaterium_SF185__.RAST.CDS.4777 or Bacillus_megaterium_SF185__.RAST.CDS.4778) and (Bacillus_megaterium_SF185__.RAST.CDS.3007 or Bacillus_megaterium_SF185__.RAST.CDS.3268)

112. isoheptadecanoyl-1-acylglycerol-3-phosphate O-acyltransferase (ACOAAGPATI17), EC 2.3.1.51
   1-isoheptadecanoyl-sn-glycerol 3-phosphate (15-methyl-hexadecanoyl, iso-C17) + fa11coa, Iso-C17:0 CoA Isoheptadecanoyl-CoA => CoA + 1,2-diisoheptadecanoyl-sn-glycerol 3-phosphate (15-methyl-hexadecanoyl, iso-C17)  (cytosol)
   Genes: Bacillus_megaterium_SF185__.RAST.CDS.4902 or Bacillus_megaterium_SF185__.RAST.CDS.2973 or Bacillus_megaterium_SF185__.RAST.CDS.2972

113. isoheptadecanoyl-phosphatidate cytidylyltransferase (DASYNI17), EC 2.7.7.41
   CTP + H+ + 1,2-diisoheptadecanoyl-sn-glycerol 3-phosphate (15-methyl-hexadecanoyl, iso-C17) => CDP-1,2-diisoheptadecanoylglycerol (15-methyl-hexadecanoyl, iso-C17) + Diphosphate  (cytosol)
   Genes: Bacillus_megaterium_SF185__.RAST.CDS.4713

114. isoheptadecanoyl-CDPdiacylglycerolsn-glycerol-3-phosphate 3-phosphatidyltransferase (PGSAI17), EC 2.7.8.5
   CDP-1,2-diisoheptadecanoylglycerol (15-methyl-hexadecanoyl, iso-C17) + Glycerol 3-phosphate => CMP + H+ + Phosphatidylglycerophosphate (15-methyl-hexadecanoyl, iso-C17)  (cytosol)
   Genes: Bacillus_megaterium_SF185__.RAST.CDS.4673

115. isoheptadecanoyl-Phosphatidylglycerophosphate phosphohydrolase (PGPPI17), EC 3.1.3.27
   H2O + Phosphatidylglycerophosphate (15-methyl-hexadecanoyl, iso-C17) => Phosphatidylglycerol (15-methyl-hexadecanoyl, iso-C17) + phosphate  (cytosol)

116. isoheptadecanoyl-CDPdiacylglycerol-serine O-phosphatidyltransferase (PSSAI17), EC 2.7.8.8
   CDP-1,2-diisoheptadecanoylglycerol (15-methyl-hexadecanoyl, iso-C17) + L-serine => CMP + H+ + Phosphatidylserine (15-methyl-hexadecanoyl, iso-C17)  (cytosol)
   Genes: Bacillus_megaterium_SF185__.RAST.CDS.5152 or Bacillus_megaterium_SF185__.RAST.CDS.3044

117. isoheptadecanoyl-phosphatidylserine decarboxylase (PSDI17), EC 4.1.1.65
   H+ + Phosphatidylserine (15-methyl-hexadecanoyl, iso-C17) => CO2 + Phosphatidylethanolamine (15-methyl-hexadecanoyl, iso-C17)  (cytosol)
   Genes: Bacillus_megaterium_SF185__.RAST.CDS.5151

118. glycerol-3-phosphate cytidylyltransferase (G3PCT), EC 2.7.7.39
   CTP + Glycerol 3-phosphate + H+ => CDPglycerol + Diphosphate  (cytosol)

119. glycerol-3-phosphate dehydrogenase (NADP) (G3PD2), EC 1.1.1.94
   Glycerol 3-phosphate + NADP+ => Dihydroxyacetone phosphate + H+ + NADPH  (cytosol)
   Genes: Bacillus_megaterium_SF185__.RAST.CDS.4895

120. glycerol-3-phosphate dehydrogenase (ubiquinone-8) (G3PD5), EC 1.1.99.5
   Glycerol 3-phosphate + Ubiquinone-8 => Dihydroxyacetone phosphate + Ubiquinol-8  (cytosol)
   Genes: Bacillus_megaterium_SF185__.RAST.CDS.482

121. glycerol-3-phosphate dehydrogenase (menaquinone-8) (G3PD6), EC 1.1.99.5
   Glycerol 3-phosphate + Menaquinone 8 => Dihydroxyacetone phosphate + Menaquinol 8  (cytosol)
   Genes: Bacillus_megaterium_SF185__.RAST.CDS.482

122. glycerol-3-phosphate dehydrogenase (demethylmenaquinone-8) (G3PD7), EC 1.1.99.5
   2-Demethylmenaquinone 8 + Glycerol 3-phosphate => 2-Demethylmenaquinol 8 + Dihydroxyacetone phosphate  (cytosol)
   Genes: Bacillus_megaterium_SF185__.RAST.CDS.482

123. glycerol 3 phosphate dehydrogenase FAD irreversible (G3PD8i)
   FAD + Glycerol 3-phosphate => Dihydroxyacetone phosphate + FADH2  (cytosol)
   Genes: Bacillus_megaterium_SF185__.RAST.CDS.482

124. Phosphatidylserine syntase (n-C18:0) (PSSA180), EC 2.7.8.8
   CDP-1,2-dioctadecanoylglycerol + L-serine => CMP + H+ + phosphatidylserine (dioctadecanoyl, n-C18:0)  (cytosol)
   Genes: Bacillus_megaterium_SF185__.RAST.CDS.3044 or Bacillus_megaterium_SF185__.RAST.CDS.5152

125. Phosphatidylserine decarboxylase (n-C18:0) (PSD180), EC 4.1.1.65
   H+ + phosphatidylserine (dioctadecanoyl, n-C18:0) => CO2 + phosphatidylethanolamine (dioctadecanoyl, n-C18:0)  (cytosol)
   Genes: Bacillus_megaterium_SF185__.RAST.CDS.5151

126. anteisopentadecanoyl-UDP-glucosyltransferase (monoglucosyl) (AIPDUDPMG)
   1,2-Dianteisopentadecanoyl-sn-glycerol + UDPglucose <=> H+ + Monoglucosyl-1,2 dianteisopentadecanoylglycerol + UDP  (cytosol)
   Genes: Bacillus_megaterium_SF185__.RAST.CDS.2024 or Bacillus_megaterium_SF185__.RAST.CDS.3451 or Bacillus_megaterium_SF185__.RAST.CDS.1019

127. anteisopentadecanoyl-UDP-glucosyltransferase (diglucosyl) (AIPDUDPG)
   Monoglucosyl-1,2 dianteisopentadecanoylglycerol + UDPglucose <=> Diglucosyl-1,2 dianteisopentadecanoylglycerol + H+ + UDP  (cytosol)
   Genes: Bacillus_megaterium_SF185__.RAST.CDS.1019 or Bacillus_megaterium_SF185__.RAST.CDS.3451 or Bacillus_megaterium_SF185__.RAST.CDS.2024

128. apolipoprotein N acyl transferase (APAT), EC 2.3.1.-
   Acetyl-CoA + H2O + 2,3,4,5-Tetrahydrodipicolinate <=> N Acetyl L 2 amino 6 oxopimelate + CoA  (cytosol)
   Genes: Bacillus_megaterium_SF185__.RAST.CDS.1655

129. diacylglycerol kinase (n-C12:0) (DAGK120), EC 2.7.1.107
   1,2-Diacyl-sn-glycerol (didodecanoyl, n-C12:0) + ATP => ADP + H+ + 1,2-didodecanoyl-sn-glycerol 3-phosphate  (cytosol)
   Genes: Bacillus_megaterium_SF185__.RAST.CDS.5113

130. diacylglycerol kinase (n-C14:0) (DAGK140), EC 2.7.1.107
   1,2-Diacyl-sn-glycerol (ditetradecanoyl, n-C14:0) + ATP => ADP + H+ + 1,2-ditetradecanoyl-sn-glycerol 3-phosphate  (cytosol)
   Genes: Bacillus_megaterium_SF185__.RAST.CDS.5113

131. diacylglycerol kinase (n-C14:1) (DAGK141), EC 2.7.1.107
   1,2-Diacyl-sn-glycerol (ditetradec-7-enoyl, n-C14:1) + ATP => ADP + H+ + 1,2-ditetradec-7-enoyl-sn-glycerol 3-phosphate  (cytosol)
   Genes: Bacillus_megaterium_SF185__.RAST.CDS.5113

132. diacylglycerol kinase (n-C16:0) (DAGK160), EC 2.7.1.107
   1,2-Diacyl-sn-glycerol (dihexadecanoyl, n-C16:0) + ATP => ADP + H+ + 1,2-dihexadecanoyl-sn-glycerol 3-phosphate  (cytosol)
   Genes: Bacillus_megaterium_SF185__.RAST.CDS.5113

133. diacylglycerol kinase (n-C16:1) (DAGK161), EC 2.7.1.107
   1,2-Diacyl-sn-glycerol (dihexadec-9-enoyl, n-C16:1) + ATP => ADP + H+ + 1,2-dihexadec-9-enoyl-sn-glycerol 3-phosphate  (cytosol)
   Genes: Bacillus_megaterium_SF185__.RAST.CDS.5113

134. diacylglycerol kinase (n-C18:0) (DAGK180), EC 2.7.1.107
   1,2-Diacyl-sn-glycerol (dioctadecanoyl, n-C18:0) + ATP => ADP + H+ + 1,2-dioctadecanoyl-sn-glycerol 3-phosphate  (cytosol)
   Genes: Bacillus_megaterium_SF185__.RAST.CDS.5113

135. diacylglycerol kinase (n-C18:1) (DAGK181), EC 2.7.1.107
   1,2-Diacyl-sn-glycerol (dioctadec-11-enoyl, n-C18:1) + ATP => ADP + H+ + 1,2-dioctadec-11-enoyl-sn-glycerol 3-phosphate  (cytosol)
   Genes: Bacillus_megaterium_SF185__.RAST.CDS.5113

136. Glycerophosphodiester Phosphodiesterase (Glycerophosphocholine) (GPDDA1), EC 3.1.4.2, 3.1.4.46
   sn-Glycero-3-phosphocholine + H2O => Choline + Glycerol 3-phosphate + H+  (cytosol)
   Genes: (Bacillus_megaterium_SF185__.RAST.CDS.408 or Bacillus_megaterium_SF185__.RAST.CDS.5006 or Bacillus_megaterium_SF185__.RAST.CDS.3747 or Bacillus_megaterium_SF185__.RAST.CDS.3137) or Bacillus_megaterium_SF185__.RAST.CDS.4553

137. anteisoheptadecanoyl-Diacylglycerol kinase (IAHDGK), EC 2.7.1.107
   1,2-Dianteisoheptadecanoyl-sn-glycerol + ATP => ADP + H+ + 1,2-dianteisoheptadecanoyl-sn-glycerol 3-phosphate (14-methyl-hexadecanoyl, anteiso-C17)  (cytosol)
   Genes: Bacillus_megaterium_SF185__.RAST.CDS.5113

138. anteisopentadecanoyl-Diacylglycerol kinase (IAPDGK), EC 2.7.1.107
   1,2-Dianteisopentadecanoyl-sn-glycerol + ATP => ADP + H+ + 1,2-dianteisopentadecanoyl-sn-glycerol 3-phosphate (12-methyl-tetradecanoyl, anteiso-C15)  (cytosol)
   Genes: Bacillus_megaterium_SF185__.RAST.CDS.5113

139. isoheptadecanoyl-Diacylglycerol kinase (IHDGK), EC 2.7.1.107
   1,2-Diisoheptadecanoyl-sn-glycerol + ATP => ADP + H+ + 1,2-diisoheptadecanoyl-sn-glycerol 3-phosphate (15-methyl-hexadecanoyl, iso-C17)  (cytosol)
   Genes: Bacillus_megaterium_SF185__.RAST.CDS.5113

140. isohexadecanoyl-Diacylglycerol kinase (IHXDGK), EC 2.7.1.107
   1,2-Diisohexadecanoyl-sn-glycerol + ATP => ADP + H+ + 1,2-diisohexadecanoyl-sn-glycerol 3-phosphate (14-methyl-pentadecanoyl, iso-C16)  (cytosol)
   Genes: Bacillus_megaterium_SF185__.RAST.CDS.5113

141. isopentadecanoyl-Diacylglycerol kinase (IPDGK), EC 2.7.1.107
   1,2-Diisopentadecanoyl-sn-glycerol + ATP => ADP + H+ + 1,2-diisopentadecanoyl-sn-glycerol 3-phosphate (13-methyl-tetradecanoyl, iso-C15)  (cytosol)
   Genes: Bacillus_megaterium_SF185__.RAST.CDS.5113

142. isotetradecanoyl-Diacylglycerol kinase (ITDGK), EC 2.7.1.107
   1,2-Diisotetradecanoyl-sn-glycerol + ATP => ADP + H+ + 1,2-diisotetradecanoyl-sn-glycerol 3-phosphate (12-methyl-tridecanoyl, iso-C14)  (cytosol)
   Genes: Bacillus_megaterium_SF185__.RAST.CDS.5113

143. Lysophospholipase L1 (2-acylglycerophosphoethanolamine, n-C12:0) (LPLIPAL1E120), EC 3.1.1.5
   1-Acyl-sn-glycero-3-phosphoethanolamine (n-C12:0) + H2O => laurate + sn-Glycero-3-phosphoethanolamine + H+  (cytosol)
   Genes: Bacillus_megaterium_SF185__.RAST.CDS.2964 or Bacillus_megaterium_SF185__.RAST.CDS.1942 or Bacillus_megaterium_SF185__.RAST.CDS.5428

144. Glycerophosphodiester phosphodiesterase (Glycerophosphoethanolamine) (GPDDA2), EC 3.1.4.46
   sn-Glycero-3-phosphoethanolamine + H2O => Ethanolamine + Glycerol 3-phosphate + H+  (cytosol)
   Genes: (Bacillus_megaterium_SF185__.RAST.CDS.5006 or Bacillus_megaterium_SF185__.RAST.CDS.3747 or Bacillus_megaterium_SF185__.RAST.CDS.3137 or Bacillus_megaterium_SF185__.RAST.CDS.408) or Bacillus_megaterium_SF185__.RAST.CDS.4553

145. Lysophospholipase L1 (2-acylglycerophosphoethanolamine, n-C14:0) (LPLIPAL1E140), EC 3.1.1.5
   1-Acyl-sn-glycero-3-phosphoethanolamine (n-C14:0) + H2O => sn-Glycero-3-phosphoethanolamine + H+ + tetradecanoate (n-C14:0)  (cytosol)
   Genes: Bacillus_megaterium_SF185__.RAST.CDS.2964 or Bacillus_megaterium_SF185__.RAST.CDS.1942 or Bacillus_megaterium_SF185__.RAST.CDS.5428

146. Lysophospholipase L1 (2-acylglycerophosphoethanolamine, n-C14:1) (LPLIPAL1E141), EC 3.1.1.5
   1-Acyl-sn-glycero-3-phosphoethanolamine (n-C14:1) + H2O => sn-Glycero-3-phosphoethanolamine + H+ + tetradecenoate (n-C14:1)  (cytosol)
   Genes: Bacillus_megaterium_SF185__.RAST.CDS.5428 or Bacillus_megaterium_SF185__.RAST.CDS.1942 or Bacillus_megaterium_SF185__.RAST.CDS.2964

147. Lysophospholipase L1 (2-acylglycerophosphoethanolamine, n-C16:0) (LPLIPAL1E160), EC 3.1.1.5
   1-Acyl-sn-glycero-3-phosphoethanolamine (n-C16:0) + H2O => sn-Glycero-3-phosphoethanolamine + H+ + Hexadecanoate (n-C16:0)  (cytosol)
   Genes: Bacillus_megaterium_SF185__.RAST.CDS.5428 or Bacillus_megaterium_SF185__.RAST.CDS.1942 or Bacillus_megaterium_SF185__.RAST.CDS.2964

148. Lysophospholipase L1 (2-acylglycerophosphoethanolamine, n-C16:1) (LPLIPAL1E161), EC 3.1.1.5
   1-Acyl-sn-glycero-3-phosphoethanolamine (n-C16:1) + H2O => sn-Glycero-3-phosphoethanolamine + H+ + Hexadecenoate (n-C16:1)  (cytosol)
   Genes: Bacillus_megaterium_SF185__.RAST.CDS.1942 or Bacillus_megaterium_SF185__.RAST.CDS.5428 or Bacillus_megaterium_SF185__.RAST.CDS.2964

149. Lysophospholipase L1 (2-acylglycerophosphoethanolamine, n-C18:0) (LPLIPAL1E180), EC 3.1.1.5
   1-Acyl-sn-glycero-3-phosphoethanolamine (n-C18:0) + H2O => sn-Glycero-3-phosphoethanolamine + H+ + octadecanoate (n-C18:0)  (cytosol)
   Genes: Bacillus_megaterium_SF185__.RAST.CDS.5428 or Bacillus_megaterium_SF185__.RAST.CDS.1942 or Bacillus_megaterium_SF185__.RAST.CDS.2964

150. Lysophospholipase L1 (2-acylglycerophosphoethanolamine, n-C18:1) (LPLIPAL1E181), EC 3.1.1.5
   1-Acyl-sn-glycero-3-phosphoethanolamine (n-C18:1) + H2O => sn-Glycero-3-phosphoethanolamine + H+ + octadecenoate (n-C18:1)  (cytosol)
   Genes: Bacillus_megaterium_SF185__.RAST.CDS.2964 or Bacillus_megaterium_SF185__.RAST.CDS.5428 or Bacillus_megaterium_SF185__.RAST.CDS.1942

151. Lysophospholipase L1 (2-acylglycerophosphoglycerol, n-C12:0) (LPLIPAL1G120), EC 3.1.1.5
   1-Acyl-sn-glycero-3-phosphoglycerol (n-C12:0) + H2O => laurate + Glycerophosphoglycerol + H+  (cytosol)
   Genes: Bacillus_megaterium_SF185__.RAST.CDS.1942 or Bacillus_megaterium_SF185__.RAST.CDS.5428 or Bacillus_megaterium_SF185__.RAST.CDS.2964

152. Glycerophosphodiester phosphodiesterase (Glycerophosphoglycerol) (GPDDA4), EC 3.1.4.46
   Glycerophosphoglycerol + H2O => Glycerol 3-phosphate + Glycerol + H+  (cytosol)
   Genes: (Bacillus_megaterium_SF185__.RAST.CDS.3747 or Bacillus_megaterium_SF185__.RAST.CDS.3137 or Bacillus_megaterium_SF185__.RAST.CDS.5006 or Bacillus_megaterium_SF185__.RAST.CDS.408) or Bacillus_megaterium_SF185__.RAST.CDS.4553

153. Lysophospholipase L1 (2-acylglycerophosphoglycerol, n-C14:0) (LPLIPAL1G140), EC 3.1.1.5
   1-Acyl-sn-glycero-3-phosphoglycerol (n-C14:0) + H2O => Glycerophosphoglycerol + H+ + tetradecanoate (n-C14:0)  (cytosol)
   Genes: Bacillus_megaterium_SF185__.RAST.CDS.5428 or Bacillus_megaterium_SF185__.RAST.CDS.1942 or Bacillus_megaterium_SF185__.RAST.CDS.2964

154. Lysophospholipase L1 (2-acylglycerophosphoglycerol, n-C14:1) (LPLIPAL1G141), EC 3.1.1.5
   1-Acyl-sn-glycero-3-phosphoglycerol (n-C14:1) + H2O => Glycerophosphoglycerol + H+ + tetradecenoate (n-C14:1)  (cytosol)
   Genes: Bacillus_megaterium_SF185__.RAST.CDS.2964 or Bacillus_megaterium_SF185__.RAST.CDS.1942 or Bacillus_megaterium_SF185__.RAST.CDS.5428

155. Lysophospholipase L1 (2-acylglycerophosphoglycerol, n-C16:0) (LPLIPAL1G160), EC 3.1.1.5
   1-Acyl-sn-glycero-3-phosphoglycerol (n-C16:0) + H2O => Glycerophosphoglycerol + H+ + Hexadecanoate (n-C16:0)  (cytosol)
   Genes: Bacillus_megaterium_SF185__.RAST.CDS.2964 or Bacillus_megaterium_SF185__.RAST.CDS.5428 or Bacillus_megaterium_SF185__.RAST.CDS.1942

156. Lysophospholipase L1 (2-acylglycerophosphoglycerol, n-C16:1) (LPLIPAL1G161), EC 3.1.1.5
   1-Acyl-sn-glycero-3-phosphoglycerol (n-C16:1) + H2O => Glycerophosphoglycerol + H+ + Hexadecenoate (n-C16:1)  (cytosol)
   Genes: Bacillus_megaterium_SF185__.RAST.CDS.5428 or Bacillus_megaterium_SF185__.RAST.CDS.1942 or Bacillus_megaterium_SF185__.RAST.CDS.2964

157. Lysophospholipase L1 (2-acylglycerophosphoglycerol, n-C18:0) (LPLIPAL1G180), EC 3.1.1.5
   1-Acyl-sn-glycero-3-phosphoglycerol (n-C18:0) + H2O => Glycerophosphoglycerol + H+ + octadecanoate (n-C18:0)  (cytosol)
   Genes: Bacillus_megaterium_SF185__.RAST.CDS.1942 or Bacillus_megaterium_SF185__.RAST.CDS.5428 or Bacillus_megaterium_SF185__.RAST.CDS.2964

158. Lysophospholipase L1 (2-acylglycerophosphoglycerol, n-C18:1) (LPLIPAL1G181), EC 3.1.1.5
   1-Acyl-sn-glycero-3-phosphoglycerol (n-C18:1) + H2O => Glycerophosphoglycerol + H+ + octadecenoate (n-C18:1)  (cytosol)
   Genes: Bacillus_megaterium_SF185__.RAST.CDS.2964 or Bacillus_megaterium_SF185__.RAST.CDS.5428 or Bacillus_megaterium_SF185__.RAST.CDS.1942

159. Lysophospholipase L2 (2-acylglycerophosphotidate, n-C12:0) (LPLIPAL2A120), EC 3.1.1.5
   2-dodecanoyl-sn-glycerol 3-phosphate + H2O => laurate + Glycerol 3-phosphate + 2 H+  (cytosol)
   Genes: Bacillus_megaterium_SF185__.RAST.CDS.5428 or Bacillus_megaterium_SF185__.RAST.CDS.1942 or Bacillus_megaterium_SF185__.RAST.CDS.2964

160. Lysophospholipase L2 (2-acylglycerophosphotidate, n-C14:0) (LPLIPAL2A140), EC 3.1.1.5
   2-tetradecanoyl-sn-glycerol 3-phosphate + H2O => Glycerol 3-phosphate + 2 H+ + tetradecanoate (n-C14:0)  (cytosol)
   Genes: Bacillus_megaterium_SF185__.RAST.CDS.2964 or Bacillus_megaterium_SF185__.RAST.CDS.5428 or Bacillus_megaterium_SF185__.RAST.CDS.1942

161. Lysophospholipase L2 (2-acylglycerophosphotidate, n-C14:1) (LPLIPAL2A141), EC 3.1.1.5
   2-tetradec-7-enoyl-sn-glycerol 3-phosphate + H2O => Glycerol 3-phosphate + 2 H+ + tetradecenoate (n-C14:1)  (cytosol)
   Genes: Bacillus_megaterium_SF185__.RAST.CDS.2964 or Bacillus_megaterium_SF185__.RAST.CDS.5428 or Bacillus_megaterium_SF185__.RAST.CDS.1942

162. Lysophospholipase L2 (2-acylglycerophosphotidate, n-C16:0) (LPLIPAL2A160), EC 3.1.1.5
   2-hexadecanoyl-sn-glycerol 3-phosphate + H2O => Glycerol 3-phosphate + 2 H+ + Hexadecanoate (n-C16:0)  (cytosol)
   Genes: Bacillus_megaterium_SF185__.RAST.CDS.2964 or Bacillus_megaterium_SF185__.RAST.CDS.1942 or Bacillus_megaterium_SF185__.RAST.CDS.5428

163. Lysophospholipase L2 (2-acylglycerophosphotidate, n-C16:1) (LPLIPAL2A161), EC 3.1.1.5
   2-hexadec-9-enoyl-sn-glycerol 3-phosphate + H2O => Glycerol 3-phosphate + 2 H+ + Hexadecenoate (n-C16:1)  (cytosol)
   Genes: Bacillus_megaterium_SF185__.RAST.CDS.5428 or Bacillus_megaterium_SF185__.RAST.CDS.1942 or Bacillus_megaterium_SF185__.RAST.CDS.2964

164. Lysophospholipase L2 (2-acylglycerophosphotidate, n-C18:0) (LPLIPAL2A180), EC 3.1.1.5
   2-octadecanoyl-sn-glycerol 3-phosphate + H2O => Glycerol 3-phosphate + 2 H+ + octadecanoate (n-C18:0)  (cytosol)
   Genes: Bacillus_megaterium_SF185__.RAST.CDS.2964 or Bacillus_megaterium_SF185__.RAST.CDS.5428 or Bacillus_megaterium_SF185__.RAST.CDS.1942

165. Lysophospholipase L2 (2-acylglycerophosphotidate, n-C18:1) (LPLIPAL2A181), EC 3.1.1.5
   2-octadec-11-enoyl-sn-glycerol 3-phosphate + H2O => Glycerol 3-phosphate + 2 H+ + octadecenoate (n-C18:1)  (cytosol)
   Genes: Bacillus_megaterium_SF185__.RAST.CDS.2964 or Bacillus_megaterium_SF185__.RAST.CDS.5428 or Bacillus_megaterium_SF185__.RAST.CDS.1942

166. Lysophospholipase L2 (2-acylglycerophosphoethanolamine, n-C12:0) (LPLIPAL2E120), EC 3.1.1.5
   2-Acyl-sn-glycero-3-phosphoethanolamine (n-C12:0) + H2O => laurate + sn-Glycero-3-phosphoethanolamine + H+  (cytosol)
   Genes: Bacillus_megaterium_SF185__.RAST.CDS.1942 or Bacillus_megaterium_SF185__.RAST.CDS.5428 or Bacillus_megaterium_SF185__.RAST.CDS.2964

167. Lysophospholipase L2 (2-acylglycerophosphoethanolamine, n-C14:0) (LPLIPAL2E140), EC 3.1.1.5
   2-Acyl-sn-glycero-3-phosphoethanolamine (n-C14:0) + H2O => sn-Glycero-3-phosphoethanolamine + H+ + tetradecanoate (n-C14:0)  (cytosol)
   Genes: Bacillus_megaterium_SF185__.RAST.CDS.1942 or Bacillus_megaterium_SF185__.RAST.CDS.5428 or Bacillus_megaterium_SF185__.RAST.CDS.2964

168. Lysophospholipase L2 (2-acylglycerophosphoethanolamine, n-C14:1) (LPLIPAL2E141), EC 3.1.1.5
   2-Acyl-sn-glycero-3-phosphoethanolamine (n-C14:1) + H2O => sn-Glycero-3-phosphoethanolamine + H+ + tetradecenoate (n-C14:1)  (cytosol)
   Genes: Bacillus_megaterium_SF185__.RAST.CDS.2964 or Bacillus_megaterium_SF185__.RAST.CDS.1942 or Bacillus_megaterium_SF185__.RAST.CDS.5428

169. Lysophospholipase L2 (2-acylglycerophosphoethanolamine, n-C16:0) (LPLIPAL2E160), EC 3.1.1.5
   2-Acyl-sn-glycero-3-phosphoethanolamine (n-C16:0) + H2O => sn-Glycero-3-phosphoethanolamine + H+ + Hexadecanoate (n-C16:0)  (cytosol)
   Genes: Bacillus_megaterium_SF185__.RAST.CDS.2964 or Bacillus_megaterium_SF185__.RAST.CDS.1942 or Bacillus_megaterium_SF185__.RAST.CDS.5428

170. Lysophospholipase L2 (2-acylglycerophosphoethanolamine, n-C16:1) (LPLIPAL2E161), EC 3.1.1.5
   2-Acyl-sn-glycero-3-phosphoethanolamine (n-C16:1) + H2O => sn-Glycero-3-phosphoethanolamine + H+ + Hexadecenoate (n-C16:1)  (cytosol)
   Genes: Bacillus_megaterium_SF185__.RAST.CDS.5428 or Bacillus_megaterium_SF185__.RAST.CDS.1942 or Bacillus_megaterium_SF185__.RAST.CDS.2964

171. Lysophospholipase L2 (2-acylglycerophosphoethanolamine, n-C18:0) (LPLIPAL2E180), EC 3.1.1.5
   2-Acyl-sn-glycero-3-phosphoethanolamine (n-C18:0) + H2O => sn-Glycero-3-phosphoethanolamine + H+ + octadecanoate (n-C18:0)  (cytosol)
   Genes: Bacillus_megaterium_SF185__.RAST.CDS.2964 or Bacillus_megaterium_SF185__.RAST.CDS.5428 or Bacillus_megaterium_SF185__.RAST.CDS.1942

172. Lysophospholipase L2 (2-acylglycerophosphoethanolamine, n-C18:1) (LPLIPAL2E181), EC 3.1.1.5
   2-Acyl-sn-glycero-3-phosphoethanolamine (n-C18:1) + H2O => sn-Glycero-3-phosphoethanolamine + H+ + octadecenoate (n-C18:1)  (cytosol)
   Genes: Bacillus_megaterium_SF185__.RAST.CDS.5428 or Bacillus_megaterium_SF185__.RAST.CDS.1942 or Bacillus_megaterium_SF185__.RAST.CDS.2964

173. Lysophospholipase L2 (2-acylglycerophosphoglycerol, n-C12:0) (LPLIPAL2G120), EC 3.1.1.5
   2-Acyl-sn-glycero-3-phosphoglycerol (n-C12:0) + H2O => laurate + Glycerophosphoglycerol + H+  (cytosol)
   Genes: Bacillus_megaterium_SF185__.RAST.CDS.2964 or Bacillus_megaterium_SF185__.RAST.CDS.1942 or Bacillus_megaterium_SF185__.RAST.CDS.5428

174. Lysophospholipase L2 (2-acylglycerophosphoglycerol, n-C14:0) (LPLIPAL2G140), EC 3.1.1.5
   2-Acyl-sn-glycero-3-phosphoglycerol (n-C14:0) + H2O => Glycerophosphoglycerol + H+ + tetradecanoate (n-C14:0)  (cytosol)
   Genes: Bacillus_megaterium_SF185__.RAST.CDS.5428 or Bacillus_megaterium_SF185__.RAST.CDS.1942 or Bacillus_megaterium_SF185__.RAST.CDS.2964

175. Lysophospholipase L2 (2-acylglycerophosphoglycerol, n-C14:1) (LPLIPAL2G141), EC 3.1.1.5
   2-Acyl-sn-glycero-3-phosphoglycerol (n-C14:1) + H2O => Glycerophosphoglycerol + H+ + tetradecenoate (n-C14:1)  (cytosol)
   Genes: Bacillus_megaterium_SF185__.RAST.CDS.2964 or Bacillus_megaterium_SF185__.RAST.CDS.1942 or Bacillus_megaterium_SF185__.RAST.CDS.5428

176. Lysophospholipase L2 (2-acylglycerophosphoglycerol, n-C16:0) (LPLIPAL2G160), EC 3.1.1.5
   2-Acyl-sn-glycero-3-phosphoglycerol (n-C16:0) + H2O => Glycerophosphoglycerol + H+ + Hexadecanoate (n-C16:0)  (cytosol)
   Genes: Bacillus_megaterium_SF185__.RAST.CDS.2964 or Bacillus_megaterium_SF185__.RAST.CDS.1942 or Bacillus_megaterium_SF185__.RAST.CDS.5428

177. Lysophospholipase L2 (2-acylglycerophosphoglycerol, n-C16:1) (LPLIPAL2G161), EC 3.1.1.5
   2-Acyl-sn-glycero-3-phosphoglycerol (n-C16:1) + H2O => Glycerophosphoglycerol + H+ + Hexadecenoate (n-C16:1)  (cytosol)
   Genes: Bacillus_megaterium_SF185__.RAST.CDS.1942 or Bacillus_megaterium_SF185__.RAST.CDS.5428 or Bacillus_megaterium_SF185__.RAST.CDS.2964

178. Lysophospholipase L2 (2-acylglycerophosphoglycerol, n-C18:0) (LPLIPAL2G180), EC 3.1.1.5
   2-Acyl-sn-glycero-3-phosphoglycerol (n-C18:0) + H2O => Glycerophosphoglycerol + H+ + octadecanoate (n-C18:0)  (cytosol)
   Genes: Bacillus_megaterium_SF185__.RAST.CDS.5428 or Bacillus_megaterium_SF185__.RAST.CDS.1942 or Bacillus_megaterium_SF185__.RAST.CDS.2964

179. Lysophospholipase L2 (2-acylglycerophosphoglycerol, n-C18:1) (LPLIPAL2G181), EC 3.1.1.5
   2-Acyl-sn-glycero-3-phosphoglycerol (n-C18:1) + H2O => Glycerophosphoglycerol + H+ + octadecenoate (n-C18:1)  (cytosol)
   Genes: Bacillus_megaterium_SF185__.RAST.CDS.5428 or Bacillus_megaterium_SF185__.RAST.CDS.1942 or Bacillus_megaterium_SF185__.RAST.CDS.2964